One subsystem of EMBL GEMs Bradyrhizobium lablabi GAS522, a genome-scale metabolic model of Bradyrhizobium lablabi GAS522: 26 reactions and 7 genes.
The model file names no subsystems; reactions are grouped by the subsystem or pathway that their identifiers have in BiGG, VMH, KEGG or MetaCyc, so a group may be only a fragment of its pathway.

1. 3,4DHBZt2
   3,4-Dihydroxybenzoate [extracellular space] <-> 3,4-Dihydroxybenzoate [periplasm]

2. 3OXOADPt LPAREN ex RPAREN
   3-Oxoadipate [extracellular space] <-> 3-Oxoadipate [periplasm]

3. 4-Hydroxybenzoate transport (extracellular)
   4-Hydroxybenzoate [extracellular space] <-> 4-Hydroxybenzoate [periplasm]
   Genes: WP_074822450.1 or WP_074831712.1

4. Arsenate transporter (extracellular to periplasm)
   Arsenate [extracellular space] <-> Arsenate [periplasm]
   Genes: WP_074822450.1 or WP_074831712.1

5. Butanol transport via diffusion (extracellular to periplasm)
   Butanol [extracellular space] <-> Butanol [periplasm]
   Genes: WP_074822450.1 or WP_074831712.1

6. Benzyl alcohol transport via diffusion (extraorganism to periplasm)
   Benzyl alcohol [periplasm] <-> Benzyl alcohol [extracellular space]
   Genes: WP_074822450.1 or WP_074831712.1

7. Benzoate transport via diffusion (extracellular to periplasm)
   Benzoate [extracellular space] <-> Benzoate [periplasm]
   Genes: WP_074822450.1 or WP_074831712.1

8. Cromate transport via diffusion (extracellular to periplasm)
   Chromate [extracellular space] <-> Chromate [periplasm]
   Genes: WP_074822450.1 or WP_074831712.1

9. Deoxyadenosine transport via diffusion (extracellular to periplasm)
   Deoxyadenosine [extracellular space] <-> Deoxyadenosine [periplasm]

10. Fe-enterobactin transport via ton system (extracellular)
   Fe-enterobactin [extracellular space] + H+ [periplasm] -> H+ [cytosol] + Fe-enterobactin [periplasm]

11. Ferulate transport via diffusion  extracellular to periplasm
   Ferulate [extracellular space] <-> Ferulate [periplasm]

12. Guanine transport via diffusion (extracellular to periplasm)
   Guanine [extracellular space] <-> Guanine [periplasm]
   Genes: WP_074822450.1 or WP_074831712.1

13. Bicarbonate transport via diffusion (extracellular to periplasm)
   Bicarbonate [extracellular space] <-> Bicarbonate [periplasm]

14. 4-hydroxyphenylacetate transport via diffusion (extracellular to periplasm)
   4-Hydroxyphenylacetate [extracellular space] <-> 4-Hydroxyphenylacetate [periplasm]
   Genes: WP_074819076.1

15. Isobutyrate transport via diffusion (extracellular to periplasm)
   Isobutyrate [extracellular space] <-> Isobutyrate [periplasm]
   Genes: WP_074822450.1 or WP_074831712.1

16. Inosine transport via diffusion (extracellular to periplasm)
   Inosine [extracellular space] <-> Inosine [periplasm]

17. KDO(2)-lipid IV A transport via vector (periplasm to extracellular)
   KDO(2)-lipid IV(A) [periplasm] -> KDO(2)-lipid IV(A) [extracellular space]

18. Oxalate:Formate antiporter (extracellular to periplasm)
   Oxalate [extracellular space] <-> Oxalate [periplasm]
   Genes: WP_074822450.1 or WP_074831712.1

19. Salmochelin S4 Fe III transport via ton system extracellular
   H+ [periplasm] + Salmochelin-S4-Fe-III [extracellular space] -> H+ [cytosol] + Salmochelin-S4-Fe-III [periplasm]

20. T4HCINNM transport via diffusion  extracellular to periplasm
   Trans 4 Hydroxycinnamate [extracellular space] <-> Trans 4 Hydroxycinnamate [periplasm]

21. Toluene  outer membrane porin transport
   Toluene [extracellular space] <-> Toluene [periplasm]
   Genes: WP_074822450.1 or WP_074831712.1

22. Uridine transport via diffusion (extracellular to periplasm)
   Uridine [extracellular space] <-> Uridine [periplasm]

23. Novobiocin transport via diffusion (extracellular to periplasm)
   Novobiocin [extracellular space] <-> Novobiocin [periplasm]
   Genes: none (spontaneous)

24. Novobiocin transport via TolC system
   H+ [periplasm] + Novobiocin [periplasm] -> H+ [cytosol] + Novobiocin [extracellular space]
   Genes: (WP_074819559.1 and WP_074821022.1 and WP_074829488.1) or (WP_074819559.1 and WP_074829488.1 and WP_074831228.1)

25. Rifampin transport via diffusion (extracellular to periplasm)
   Rifampin [extracellular space] <-> Rifampin [periplasm]
   Genes: none (spontaneous)

26. Rifampin transport via TolC system
   H+ [periplasm] + Rifampin [periplasm] -> H+ [cytosol] + Rifampin [extracellular space]
   Genes: (WP_074819559.1 and WP_074821022.1 and WP_074829488.1) or (WP_074819559.1 and WP_074829488.1 and WP_074831228.1)

Genes: WP_074822450.1, WP_074831712.1, WP_074819076.1, WP_074819559.1, WP_074821022.1, WP_074829488.1, WP_074831228.1

Subsystem: Transport, Outer Membrane